Oxidative phosphorylation in Kineococcus rhizosphaerae

Class: Energy metabolism. Proteins placed by automatic annotation (unreviewed entries).

Member: cytochrome-c oxidase (EC 7.1.1.9). Genes: CLV37_102431 (A0A2T0R8J4)
  4 Fe(II)-[cytochrome c] + O2 + 8 H(+)(in) = 4 Fe(III)-[cytochrome c] + 2 H2O + 4 H(+)(out) [RHEA:11436]
